Organism: Acidocella aminolytica 101 = DSM 11237. Proteins placed by automatic annotation (unreviewed entries).

Sub-pathway: L-tryptophan from chorismate
Step 1 of 5: anthranilate synthase (EC 4.1.3.27). Genes: trpE (Aam_040_056, A0A0D6PGA2)
  chorismate + L-glutamine = anthranilate + pyruvate + L-glutamate + H(+) [RHEA:21732]
Step 2 of 5: anthranilate phosphoribosyltransferase (EC 2.4.2.18). Genes: trpD (Aam_040_054, A0A0D6PFU4)
  N-(5-phospho-beta-D-ribosyl)anthranilate + diphosphate = 5-phospho-alpha-D-ribose 1-diphosphate + anthranilate [RHEA:11768]
Step 3 of 5: phosphoribosylanthranilate isomerase (EC 5.3.1.24). Genes: trpF (Aam_041_039, A0A0D6PF33)
  N-(5-phospho-beta-D-ribosyl)anthranilate = 1-(2-carboxyphenylamino)-1-deoxy-D-ribulose 5-phosphate [RHEA:21540]
Step 4 of 5: indole-3-glycerol-phosphate synthase (EC 4.1.1.48). Genes: trpC (Aam_040_053, A0A0D6PEP8)
  1-(2-carboxyphenylamino)-1-deoxy-D-ribulose 5-phosphate + H(+) = (1S,2R)-1-C-(indol-3-yl)glycerol 3-phosphate + CO2 + H2O [RHEA:23476]
Step 5 of 5: tryptophan synthase (EC 4.2.1.20). Genes: trpA (Aam_044_028, A0A0D6PEZ8), trpB (Aam_044_029, A0A0D6PG17)
  (1S,2R)-1-C-(indol-3-yl)glycerol 3-phosphate + L-serine = D-glyceraldehyde 3-phosphate + L-tryptophan + H2O [RHEA:10532]

Pathway: L-tryptophan biosynthesis (amino-acid biosynthesis) in Acidocella aminolytica 101 = DSM 11237.
